1032071.3 (emmamglass/PATHGENN): Glycerophospholipid metabolism
Organism: Arcobacter thermotolerans D2610
15 reactions and 8 genes.
The model file names no subsystems; reactions are grouped by the subsystem or pathway that their identifiers have in BiGG, VMH, KEGG or MetaCyc, so a group may be only a fragment of its pathway.
Gene identifiers with a prefix, such as acre:ACRYA_1079, appear to be sequence matches in KEGG and can belong to other species.

1. Phosphatidylcholine 2-acylhydrolase, EC 3.1.1.4
   H2O + Lecithin <=> Fatty acid + H+ + 2-Lysolecithin  (cytosol)
   Genes: acre:ACRYA_1079

2. Phosphatidylcholine 1-acylhydrolase, EC 3.1.1.32
   H2O + Lecithin <=> 3-Lysolecithin + H+ + Fatty acid  (cytosol)
   Genes: acre:ACRYA_1079

3. Phosphatidylserine 1-acylhydrolase, EC 3.1.1.32
   ps_BS + H2O <=> 2-Acyl-sn-glycero-3-phosphoserine + Carboxylic acid + H+  (cytosol)
   Genes: acre:ACRYA_1079

4. Phosphatidylethanolamine 2-acylhydrolase, EC 3.1.1.4
   Phosphatidylethanolamine + H2O <=> L-2-Lysophosphatidylethanolamine + Carboxylic acid + H+  (cytosol)
   Genes: acre:ACRYA_1079

5. Phosphatidylethanolamine 1-acylhydrolase, EC 3.1.1.32
   H2O + Phosphatidylethanolamine <=> L-1-Lysophosphatidylethanolamine + Carboxylic acid + H+  (cytosol)
   Genes: acre:ACRYA_1079

6. Phosphatidylcholine phosphatidohydrolase, EC 3.1.4.4
   H2O + Lecithin <=> Choline + H+ + 1,2-diacyl-sn-glycerol 3-phosphate  (cytosol)
   Genes: gao:A2G06_02320

7. Phosphatidylethanolamine phosphatidohydrolase, EC 3.1.4.4
   H2O + Phosphatidylethanolamine <=> 1,2-diacyl-sn-glycerol 3-phosphate + H+ + Aminoethanol  (cytosol)
   Genes: gao:A2G06_02320

8. CTP:phosphatidate cytidyltransferase, EC 2.7.7.41
   CTP + 1,2-diacyl-sn-glycerol 3-phosphate <=> PPi + CDP-diacylglycerol  (cytosol)
   Genes: acre:ACRYA_1819

9. CDPdiacylglycerol:sn-glycerol-3-phosphate 3-phosphatidyltransferase, EC 2.7.8.5
   Glycerol-3-phosphate + CDP-diacylglycerol <=> CMP + H+ + Phosphatidylglycerophosphate  (cytosol)
   Genes: acre:ACRYA_0868

10. Phosphatidylglycerophosphate phosphohydrolase, EC 3.1.3.27
   Phosphatidylglycerophosphate + H2O <=> Phosphatidylglycerol + Phosphate  (cytosol)
   Genes: acre:ACRYA_1902

11. cardiolipin synthase, EC 2.7.8.-
   2 Phosphatidylglycerol <=> Glycerol + Cardiolipin  (cytosol)

12. CTP:sn-glycerol-3-phosphate cytidylyltransferase, EC 2.7.7.39
   Glycerol-3-phosphate + CTP <=> CDPglycerol + PPi  (cytosol)
   Genes: acre:ACRYA_0132

13. 1.1.1.8-RXN, EC 1.1.1.94
   NAD + Glycerol-3-phosphate <=> NADH + H+ + Glycerone-phosphate  (cytosol)
   Genes: acre:ACRYA_1977

14. Glycerol-3-Phosphate Dehydrogenase (Nad(P)+)-(Nadp), EC 1.1.1.94
   NADP + Glycerol-3-phosphate <=> NADPH + H+ + Glycerone-phosphate  (cytosol)
   Genes: acre:ACRYA_1977

15. Phsophatidyl-L-serine carboxy-lyase, EC 4.1.1.65
   H+ + ps_BS <=> CO2 + Phosphatidylethanolamine  (cytosol)
   Genes: acre:ACRYA_1760